Lipoate biosynthesis in Marinilactibacillus 15R

Genome GCF_001895285.1 (Bacilli); 1 of 3 orthologous groups present.

- LplA, Lipoate-protein ligase A (COG0095; EC 6.3.1.20): BKP56_RS04720 (WP_072693985.1, 279 aa), BKP56_RS07605 (WP_072694506.1, 339 aa)
Not found in this genome: LipA (COG0320), LipB (COG0321)
